Neisseria zalophi ATCC BAA-2455

Carbohydrate-active enzymes of this genome, by CAZy family (locus or protein name [GenBank protein]).
Taxonomy ID: 640030
Lineage: cellular organisms; Bacteria; Pseudomonadati; Pseudomonadota; Betaproteobacteria; Neisseriales; Neisseriaceae; Neisseria
Glycoside Hydrolases (GH) in 11 proteins; GlycosylTransferases (GT) in 21 proteins; Carbohydrate Esterases (CE) in 2 proteins; Carbohydrate-Binding Modules (CBM) in 5 proteins

GH3
  D0T92_10015 [QEY26831.1]
GH20
  D0T92_03105 (fragment) [QEY27123.1]
GH23
  D0T92_03955 [QEY25774.1]
  D0T92_11310 [QEY27067.1]
  D0T92_07405 [QEY26369.1]
GH23+CBM50+CBM50
  D0T92_06540 [QEY26214.1]
GH102
  D0T92_01480 [QEY25338.1]
GH103
  D0T92_09255 (MltB) [QEY26694.1]
GHnc
  D0T92_01760 [QEY27104.1]
  D0T92_08050 (MltG) [QEY26486.1]
GT2
  D0T92_03220 [QEY25646.1]
  D0T92_04320 (PgaC) [QEY25837.1]
GT2+GT2
  D0T92_10175 [QEY26858.1]
GT4
  D0T92_00400 [QEY25156.1]
  D0T92_00415 [QEY25158.1]
  D0T92_00410 [QEY25157.1]
  D0T92_11165 [QEY27038.1]
GT8
  D0T92_11145 [QEY27034.1]
GT9
  D0T92_08140 (WaaF) [QEY26501.1]
  D0T92_01175 (WaaC) [QEY25286.1]
  D0T92_02565 (RfaQ) [QEY25528.1]
GT19
  D0T92_02195 [QEY25465.1]
GT25
  D0T92_11135 (fragment) [QEY27033.1]
GT28
  D0T92_00640 (MurG) [QEY25198.1]
GT30
  D0T92_01055 [QEY25264.1]
GT51
  D0T92_02570 [QEY25529.1]
  D0T92_02930 (MtgA) [QEY25592.1]
GT104
  D0T92_06950 (EarP) [QEY26290.1]
GT107+GT107
  D0T92_03200 [QEY25642.1]
GT119
  D0T92_00645 (FtsW) [QEY27085.1]
  D0T92_08230 (RodA) [QEY26517.1]
CE4+GH153
  D0T92_04315 (PgaB) [QEY25836.1]
CE11
  D0T92_01265 [QEY25303.1]
CBM13
  D0T92_06520 [QEY26210.1]
CBM50
  D0T92_05145 [QEY25979.1]
  D0T92_07945 [QEY26466.1]
  D0T92_03390 [QEY25677.1]